Heme O biosynthesis in Lacibacter sediminis

Class: Porphyrin-containing compound metabolism. Proteins placed by automatic annotation (unreviewed entries).

Sub-pathway: heme O from protoheme
Step 1 of 1: heme o synthase (EC 2.5.1.141). Genes: cyoE (H4075_20985, A0A7G5XN15)
  heme b + (2E,6E)-farnesyl diphosphate + H2O = Fe(II)-heme o + diphosphate [RHEA:28070]
